Reactions with no subsystem in unclassified Candidatus Gastranaerophilales (metagenomic species pangenome msp_0998) (part 2 of 2)
Subsystem of Gut microbiome atlas model msp_0998, a genome-scale metabolic model of unclassified Candidatus Gastranaerophilales (metagenomic species pangenome msp_0998). It holds 394 reactions.

192. Glycerone phosphate phosphohydrolase (alkaline optimum) (rxn00743), EC 3.1.3.1
   H2O + Glycerone-phosphate → Phosphate + H+ + Glycerone  (cytosol)

193. Dethiobiotin:sulfur sulfurtransferase (rxn00796), EC 2.8.1.6
   2 S + Dethiobiotin → BIOT + H2S  (cytosol)

194. Biotin:apo-[acetyl-CoA:carbondioxide ligase (ADP-forming)] ligase (rxn06726), EC 6.3.4.15
   ATP + H+ + BIOT + Apo-[acetyl-CoA carboxylase] → PPi + AMP + Holo-[acetyl-CoA carboxylase]  (cytosol)

195. protein N6-(octanoyl)lysine:sulfur sulfurtransferase (rxn07581), EC 2.8.1.8
   2 S-Adenosyl-L-methionine + 2 H2S + Protein N6-(octanoyl)lysine → 2 L-Methionine + 2 5'-Deoxyadenosine + Protein N6-(lipoyl)lysine  (cytosol)

196. Formate acetyltransferase-glycine (rxn06768), EC 1.97.1.4
   S-Adenosyl-L-methionine + Dihydroflavodoxin + [Formate C-acetyltransferase]-glycine ⇌ L-Methionine + 5'-Deoxyadenosine + Flavodoxin semiquinone + [Formate C-acetyltransferase]-glycin-2-yl radical  (cytosol)

197. sn-Glycero-3-phospho-1-inositol glycerophosphohydrolase (rxn00889), EC 3.1.4.44, 3.1.4.46
   H2O + sn-glycero-3-Phospho-1-inositol → Glycerol-3-phosphate + L-Inositol  (cytosol)

198. S-(5-deoxy-D-ribos-5-yl)-L-homocysteine homocysteine-lyase (rxn00955), EC 4.4.1.21
   H2O + S-Ribosylhomocysteine → D-Ribose + Homocysteine  (cytosol)

199. 10-Formyltetrahydrofolate:L-glutamate ligase (ADP-forming) (rxn01210), EC 6.3.2.12, 6.3.2.17
   ATP + L-Glutamate + 10-Formyltetrahydrofolate → ADP + Phosphate + H+ + 10-Formyl-THF-L-glutamate  (cytosol)

200. 10-Formyltetrahydrofolyl L-glutamate:L-glutamate gamma-ligase (rxn06882), EC 6.3.2.17
   ATP + L-Glutamate + 10-Formyl-THF-L-glutamate → ADP + Phosphate + H+ + 10-Formyl-THF-polyglutamate  (cytosol)

201. Lactose 6-phosphate galactohydrolase (rxn01228), EC 3.2.1.23
   H2O + Lactose-6-phosphate → Phosphate + H+ + LACT  (cytosol)

202. Lactose galactohydrolase (rxn00816), EC 3.2.1.108, 3.2.1.23
   H2O + LACT → D-Glucose + Galactose  (cytosol)

203. Amylomaltase (maltohexaose) (rxn08129), EC 2.4.1.25
   Maltose + Maltohexaose ⇌ D-Glucose + Maltoheptaose  (cytosol)

204. Glucokinase (rxn09502), EC 2.7.1.2
   ATP + D-Glucose → ADP + beta-D-Glucose 6-phosphate  (cytosol)

205. beta-glucosidase (methyl-alpha-D-glucoside) (rxn09978), EC 3.2.1.21
   H2O + alpha-Methyl-D-glucoside ⇌ D-Glucose + Methanol  (cytosol)

206. beta-glucosidase (rxn09979), EC 3.2.1.21
   H2O + beta-Methylglucoside ⇌ D-Glucose + Methanol  (cytosol)

207. aldose-1-epimerase (rxn08582), EC 5.1.3.3
   beta D-Galactose ⇌ Galactose  (cytosol)

208. N-Acyl-O-acetylneuraminate O-acetylesterase (rxn01321), EC 3.1.1.53
   H2O + N-Acetyl-O-acetylneuraminate → Acetate + H+ + Neu5Ac  (cytosol)

209. Pyrimidine-5'-nucleotide phosphoribo(deoxyribo)hydrolase (rxn01562), EC 3.2.2.10
   H2O + Pyrimidine 5'-nucleotide → 3 H+ + ribose-5-phosphate + Pyrimidine  (cytosol)

210. ATP:streptomycin 3''-adenylyltransferase (rxn01594), EC 2.7.7.47
   ATP + Streptomycin → PPi + 3''-Adenylylstreptomycin  (cytosol)

211. Purine nucleoside:orthophosphate ribosyltransferase (rxn01684), EC 2.4.2.1
   Phosphate + H+ + Nebularine ⇌ Purine + Ribose 1-phosphate  (cytosol)

212. 2-Propyn-1-al:NAD+ oxidoreductase (rxn02106), EC 1.2.1.3
   H2O + NAD + 2-Propyn-1-al → NADH + 2 H+ + Propynoate  (cytosol)

213. dTDPglucose 4-epimerase (rxn02138), EC 5.1.3.2
   dTDPglucose ⇌ dTDP-galactose  (cytosol)

214. 2-Acetolactate methylmutase (rxn02187), EC 5.4.99.3, 1.1.1.86
   2-Oxo-3-hydroxyisovalerate → ALCTT  (cytosol)

215. 3'-Ribonucleotide phosphohydrolase (rxn02195), EC 3.1.3.6
   H2O + 3'-Ribonucleotide → Phosphate + H+ + Ribonucleoside  (cytosol)

216. 1-Palmitoylglycerol-3-phosphate:NADP+ oxidoreductase (rxn02410), EC 1.1.1.101
   NADPH + H+ + Palmitoylglycerone phosphate → NADP + 1-Palmitoylglycerol 3-phosphate  (cytosol)

217. Nucleoside-2',3'-cyclic-phosphate 3'-nucleotidohydrolase (rxn02454), EC 3.1.4.16
   H2O + 2',3'-Cyclic nucleotide → Nucleoside 3'-phosphate  (cytosol)

218. Galactosylglycerol galactohydrolase (rxn02581), EC 3.2.1.23
   H2O + Galactosylglycerol → Glycerol + Galactose  (cytosol)

219. (S,S)-Butane-2,3-diol:NAD+ oxidoreductase (rxn02632), EC 1.1.1.76
   NAD + (S,S)-2,3-Butanediol ⇌ NADH + H+ + (S)-Acetoin  (cytosol)

220. N-Acetylmuramoyl-Ala amidohydrolase (rxn02875), EC 3.5.1.28
   H2O + N-Acetylmuramoyl-Ala ⇌ L-Alanine + N-Acetyl-D-muramoate  (cytosol)

221. N-Acetylmuramoyl-Ala amidohydrolase (rxn14346), EC 3.5.1.28
   H2O + N-Acetylmuramoyl-Ala ⇌ L-Alanine + N-Acetylmuramate  (cytosol)

222. Trihexosylceramide N-acetylhexosaminohydrolase (rxn02922), EC 3.2.1.52
   H2O + Globoside → N-Acetyl-D-chondrosamine + Trihexosylceramide  (cytosol)

223. 3-Phospho-D-erythronate hydro-lyase (rxn02936), EC 4.2.1.11
   3-Phospho-D-erythronate ⇌ H2O + Phosphoenol-4-deoxy-3-tetrulosonate  (cytosol)

224. (S)-4-Amino-5-oxopentanoate:NADP+ 5-oxidoreductase (rxn02990), EC 1.2.1.41
   NADP + Phosphate + L-Glutamate1-semialdehyde ⇌ NADPH + L-Glutamyl 1-phosphate  (cytosol)

225. Androstan-3alpha,17beta-diol:NAD+ oxidoreductase (rxn03008), EC 1.1.1.53
   NADH + H+ + Androstanolone → NAD + Androstan-3alpha,17beta-diol  (cytosol)

226. Glycoprotein-N-acetyl-D-glucosaminyl-phospho-D-mannose (rxn03036), EC 3.1.4.45
   H2O + Glycoprotein N-acetyl-D-glucosaminyl-phospho-D-mannose → N-Acetyl-D-glucosamine + Glycoprotein phospho-D-mannose  (cytosol)

227. Glycodeoxycholate amidohydrolase (rxn03094), EC 3.5.1.24
   H2O + Glycodeoxycholate ⇌ Glycine + Deoxycholate  (cytosol)

228. thiazole phosphate synthesis (xylulose 5-phosphate), yeast-specific (rxn09631)
   Glycine + H+ + L-Cysteine + D-Xylulose5-phosphate + O-Acetyl-L-homoserine → 3 H2O + CO2 + NH3 + Pyruvate + Acetate + GABA + 4-Methyl-5--2-phosphoethyl-thiazole  (cytosol)

229. Taurodeoxycholate amidohydrolase (rxn03095), EC 3.5.1.24
   H2O + Taurodeoxycholate ⇌ Taurine + Deoxycholate  (cytosol)

230. ATP:L-methione S-adenosyltransferase (rxn03264), EC 2.5.1.6
   H2O + ATP + Selenomethionine ⇌ Phosphate + PPi + Se-Adenosylselenomethionine  (cytosol)

231. dTDP-6-deoxy-L-mannose:NADP+ 4-oxidoreductase (rxn03269), EC 1.1.1.133
   NADPH + H+ + GDP-4-oxo-L-rhamnose → NADP + GDP-L-rhamnose  (cytosol)

232. rxn03282, EC 1.1.1.1
   NAD + 5beta-Cholestane-3alpha,7alpha,26-triol ⇌ NADH + H+ + 3alpha,7alpha-Dihydroxy-5beta-cholestan-26-al  (cytosol)

233. 3alpha,7alpha-Dihydroxy-5beta-cholestan-26-al:NAD+ oxidoreductase (rxn03106), EC 1.2.1.3
   H2O + NAD + 3alpha,7alpha-Dihydroxy-5beta-cholestan-26-al → NADH + 2 H+ + 3alpha,7alpha-Dihydroxy-5beta-cholestanate  (cytosol)

234. Selenocystathionine Lysteine-lyase (deaminating) (rxn03374), EC 4.4.1.1
   H2O + Selenocystathionine ⇌ NH3 + 2-Oxobutyrate + Selenocysteine  (cytosol)

235. Se-Adenosylselenohomocysteine hydrolase (rxn03378), EC 3.3.1.1
   H2O + Se-Adenosylselenohomocysteine ⇌ Adenosine + Selenohomocysteine  (cytosol)

236. Bilirubin beta-diglucuronide glucuronosohydrolase (rxn03387), EC 3.2.1.31
   2 H2O + 4 H+ + Bilirubin-bisglucuronoside → 2 Glucuronate + D-Urobilinogen  (cytosol)

237. Bilirubin beta-diglucuronide glucuronosohydrolase (rxn11641), EC 1.-.-.-, 3.2.1.31
   2 H2O + 6 H+ + Bilirubin-bisglucuronoside + Donor ⇌ 2 Glucuronate + D-Urobilinogen + Oxidized donor  (cytosol)

238. Undecaprenyl-diphospho-N-acetylmuramoyl-(N-acetylglucosamine)- (rxn03409), EC 6.3.1.2
   ATP + NH3 + Undecaprenyl-diphospho-N-acetylmuramoyl--N-acetylglucosamine-L-ala-D-glu-meso-2-6-diaminopimeloyl-D-ala-D-ala → ADP + Phosphate + H+ + Undecaprenyl-diphospho-N-acetylmuramoyl-(N-acetylglucosamine)-L-alanyl-D-glutaminyl-meso-2,6-diaminopimeloyl-D-alanyl-D-alanine  (cytosol)

239. Gal-beta1->3GalNAc-beta1->4Gal-beta1->4Glc-beta1->1'Cer (rxn03462), EC 3.2.1.23
   H2O + GA1 → Galactose + GA2  (cytosol)

240. beta-D-Galactosyl-1,4-beta-D-glucosylceramide (rxn02495), EC 3.2.1.52
   H2O + GA2 → N-Acetyl-D-chondrosamine + LacCer  (cytosol)

241. rxn03548, EC 1.1.1.1
   trans-3-Chloro-2-propene-1-ol → 2 H+ + 3-Chloroallyl aldehyde  (cytosol)

242. ADPglucose:sn-glycerol-3-phosphate 2-beta-D-glucosyltransferase (rxn03553), EC 1.2.1.3
   H2O + 3-Chloroallyl aldehyde → 3 H+ + cis-3-Chloroacrylic acid  (cytosol)

243. rxn03549, EC 1.1.1.1
   cis-3-Chloro-2-propene-1-ol → 2 H+ + 3-Chloroallyl aldehyde  (cytosol)

244. trans-hexaprenyltranstransferase (rxn03891), EC 2.5.1.30
   Isopentenyldiphosphate + all-trans-Hexaprenyl diphosphate → PPi + all-trans-Heptaprenyl diphosphate  (cytosol)

245. rxn12008, EC 2.5.1.-
   Isopentenyldiphosphate + all-trans-Heptaprenyl diphosphate → PPi + Farnesylfarnesylgeraniol  (cytosol)

246. (E)-octaprenyl-diphosphate:isopentenyl-diphosphate (rxn05028), EC 2.5.1.11
   Isopentenyldiphosphate + Farnesylfarnesylgeraniol → PPi + Solanesyl diphosphate  (cytosol)

247. (E)-nonaprenyl-diphosphate:isopentenyl-diphosphatenonaprenyltranstransferase (rxn14012), EC 2.5.1.-
   Isopentenyldiphosphate + Solanesyl diphosphate → PPi + all trans Decaprenyl diphosphate  (cytosol)

248. di-trans,poly-cis-decaprenyl-diphosphate:isopentenyl-diphosphate (rxn05030), EC 2.5.1.31
   Isopentenyldiphosphate + all trans Decaprenyl diphosphate → PPi + Bactoprenyl diphosphate  (cytosol)

249. murein polymerizing transglycosylase 2 (three linked units) (rxn08958)
   Undecaprenyl-diphospho-N-acetylmuramoyl--N-acetylglucosamine-L-ala-D-glu-meso-2-6-diaminopimeloyl-D-ala-D-ala + two linked disacharide pentapeptide murein units (uncrosslinked, middle of chain) ⇌ Bactoprenyl diphosphate + three linked disacharide pentapeptide murein units (uncrosslinked, middle of chain)  (cytosol)

250. murein crosslinking transpeptidase 1A:(A2pm->D-ala) (periplasm) (rxn08889)
   three linked disacharide pentapeptide murein units (uncrosslinked, middle of chain) ⇌ 2 D-Alanine + three disacharide linked murein units (pentapeptide crosslinked tetrapeptide (A2pm->D-ala) tetrapeptide corsslinked tetrapeptide (A2pm->D-ala)) (middle of chain)  (cytosol)

251. murein D,D-carboxypeptidase (murein5px4p) (periplasm) (rxn08890), EC 3.4.16.4
   H2O + two disacharide linked murein units, pentapeptide crosslinked tetrapeptide (A2pm->D-ala) (middle of chain) ⇌ D-Alanine + two disacharide linked murein units, tetrapeptide corsslinked tetrapeptide (A2pm->D-ala) (middle of chain)  (cytosol)

252. murein D,D-carboxypeptidase (murein5px4px4p) (periplasm) (rxn08891), EC 3.4.16.4
   H2O + three disacharide linked murein units (pentapeptide crosslinked tetrapeptide (A2pm->D-ala) tetrapeptide corsslinked tetrapeptide (A2pm->D-ala)) (middle of chain) ⇌ D-Alanine + three disacharide linked murein units (tetrapeptide crosslinked tetrapeptide (A2pm->D-ala) & tetrapeptide corsslinked tetrapeptide (A2pm->D-ala)) (middle of chain)  (cytosol)

253. murein D,D-carboxypeptidase (murein5p5p) (periplasm) (rxn08892), EC 3.4.16.4
   H2O + two linked disacharide pentapeptide murein units (uncrosslinked, middle of chain) ⇌ D-Alanine + two linked disacharide pentapeptide and tetrapeptide murein units (uncrosslinked, middle of chain)  (cytosol)

254. murein D,D-carboxypeptidase (murein5p4p) (periplasm) (rxn08893), EC 3.4.16.4
   H2O + two linked disacharide pentapeptide and tetrapeptide murein units (uncrosslinked, middle of chain) ⇌ D-Alanine + two linked disacharide tetrapeptide murein units (uncrosslinked, middle of chain)  (cytosol)

255. murein D,D-carboxypeptidase (murein5p3p) (periplasm) (rxn08894), EC 3.4.16.4
   H2O + two linked disacharide pentapeptide and tripeptide murein units (uncrosslinked, middle of chain) ⇌ D-Alanine + two linked disacharide tetrapeptide and tripeptide murein units (uncrosslinked, middle of chain)  (cytosol)

256. murein L,D-carboxypeptidase (murein4p4p) (periplasm) (rxn08927), EC 3.4.17.13
   H2O + two linked disacharide tetrapeptide murein units (uncrosslinked, middle of chain) ⇌ D-Alanine + two linked disacharide tetrapeptide and tripeptide murein units (uncrosslinked, middle of chain)  (cytosol)

257. murein L,D-carboxypeptidase (murein4p3p) (periplasm) (rxn08929), EC 3.4.17.13
   H2O + two linked disacharide tetrapeptide and tripeptide murein units (uncrosslinked, middle of chain) ⇌ D-Alanine + two linked disacharide tripeptide murein units (uncrosslinked, middle of chain)  (cytosol)

258. murein D,D-endopeptidase (murein5px4p) (periplasm) (rxn08897)
   H2O + two disacharide linked murein units, pentapeptide crosslinked tetrapeptide (A2pm->D-ala) (middle of chain) ⇌ two linked disacharide pentapeptide and tetrapeptide murein units (uncrosslinked, middle of chain)  (cytosol)

259. rxn04866, EC 1.1.1.271
   NADPH + H+ + GDP-4-keto-6-L-deoxygalactose → NADP + GDP-L-fucose  (cytosol)

260. L-iditol:NAD+ 2-oxidoreductase (rxn04943), EC 1.1.1.14
   NADH + H+ + L-Sorbose → NAD + L-Iditol  (cytosol)

261. CoA:NADP+ oxidoreductase (rxn04960), EC 1.8.1.14
   NADPH + H+ + CoA-disulfide → NADP + 2 CoA  (cytosol)

262. 5'-ribonucleotide phosphohydrolase (rxn05050), EC 3.1.3.5
   H2O + 5'-Ribonucleotide → Phosphate + H+ + Ribonucleoside  (cytosol)

263. cysteine synthase (Thiosulfate) (rxn05733), EC 4.2.99.8, 2.5.1.47, 2.5.1.49
   H2S2O3 + O-Acetyl-L-serine + trdrd → Acetate + Sulfite + L-Cysteine + trdox  (cytosol)

264. Chloride:hydrogen-peroxide oxidoreductase (rxn05762), EC 1.11.1.10
   H2O2 + 2 Cl- + 2 RH ⇌ 2 H2O + 2 RCl  (cytosol)

265. chloride:hydrogen-peroxide oxidoreductase (rxn13963), EC 1.11.1.10
   H2O2 + Cl- + RH ⇌ 2 H2O + RCl  (cytosol)

266. Secondary_alcohol:NAD+ oxidoreductase (rxn05872), EC 1.1.1.1
   NADH + H+ + Ketone → NAD + Secondary alcohol  (cytosol)

267. Orthophosphoric-monoester phosphohydrolase (alkaline optimum) (rxn05874), EC 3.1.3.1, 3.1.3.2
   H2O + Phosphate monoester → Phosphate + Alcohol + H+  (cytosol)

268. Dethiobiotin:sulfur sulfurtransferase (rxn05927), EC 2.8.1.6
   2 S-Adenosyl-L-methionine + S + Dethiobiotin → 2 L-Methionine + BIOT + 2 5'-Deoxyadenosine  (cytosol)

269. (S)-2-Hydroxy-acid:oxygen 2-oxidoreductase (rxn05979), EC 1.1.3.15
   O2 + (S)-2-Hydroxyacid → H2O2 + 2-Oxo acid  (cytosol)

270. rxn05778, EC 1.4.1.1, 1.4.1.2, 1.4.1.3, 1.4.1.4, 1.4.1.5, 1.4.1.7, 1.4.1.8, 1.4.1.9, 1.4.1.10, 1.4.1.12, 1.4.1.15, 1.4.1.19, 1.4.1.20
   NADH + NH3 + 2-Oxo acid → H2O + NAD + alpha-Amino acid  (cytosol)

271. rxn05779, EC 1.4.1.1, 1.4.1.2, 1.4.1.3, 1.4.1.4, 1.4.1.5, 1.4.1.7, 1.4.1.8, 1.4.1.9, 1.4.1.10, 1.4.1.12, 1.4.1.15, 1.4.1.19, 1.4.1.20
   NADPH + NH3 + 2-Oxo acid → H2O + NADP + alpha-Amino acid  (cytosol)

272. 2-Oxo-acid carboxy-lyase (rxn05882), EC 4.1.1.1
   H+ + 2-Oxo acid → CO2 + RCHO  (cytosol)

273. Aldehyde:NAD+ oxidoreductase (rxn05853), EC 1.2.1.3
   H2O + NAD + RCHO → NADH + Carboxylic acid + 2 H+  (cytosol)

274. acyl-[acyl-carrier-protein]:NAD+ oxidoreductase (rxn05994), EC 1.3.1.9
   NADH + H+ + trans-2,3-Dehydroacyl-[acyl-carrier protein] → NAD + Acyl-[acyl-carrier protein]  (cytosol)

275. Acyl-[acyl-carrier protein]:NADP+ oxidoreductase (A-specific) (rxn05995), EC 1.3.1.10, 1.3.1.39
   NADPH + H+ + trans-2,3-Dehydroacyl-[acyl-carrier protein] → NADP + Acyl-[acyl-carrier protein]  (cytosol)

276. NADH:ubiquinone oxidoreductase (rxn06108), EC 1.6.5.3
   NADH + H+ + Q → NAD + QH2  (cytosol)

277. rxn06285, EC 2.1.1.72
   S-Adenosyl-L-methionine + DNA adenine → S-Adenosyl-homocysteine + H+ + DNA 6-methylaminopurine  (cytosol)

278. tRNA-uridine uracilmutase (rxn06298), EC 5.4.99.12
   tRNA uridine → tRNA pseudouridine  (cytosol)

279. tRNA-guanine:queuine tRNA-ribosyltransferase (rxn06485), EC 2.4.2.29
   Base Q + tRNA guanine → H+ + Guanine + tRNA queuine  (cytosol)

280. Monoamide of a dicarboxylic acid amidohydrolase (rxn06489), EC 3.5.1.3
   H2O + Monoamide of a dicarboxylic acid → NH3 + Dicarboxylate  (cytosol)

281. S-(2-Hydroxyacyl)glutathione hydrolase (rxn06584), EC 3.1.2.6
   H2O + S-(2-Hydroxyacyl)glutathione → GSH + 2-Hydroxy carboxylate  (cytosol)

282. Aminoacyl-tRNA aminoacylhydrolase (rxn06624), EC 3.1.1.29
   H2O + N-Substituted aminoacyl-tRNA → H+ + tRNA + N-Substituted amino acid  (cytosol)

283. 2'-Deoxyribonucleoside diphosphate:oxidized-thioredoxin (rxn06641), EC 1.17.4.1
   trdrd + Ribonucleoside diphosphate → H2O + 2'-Deoxyribonucleoside diphosphate + trdox  (cytosol)

284. 2'-Deoxyribonucleoside triphosphate:oxydized-thioredoxin (rxn06648), EC 1.17.4.2
   Ribonucleoside triphosphate + trdrd → H2O + 2'-Deoxyribonucleoside triphosphate + trdox  (cytosol)

285. D-Galactosyl-N-acetyl-D-galactosaminyl-(N-acetylneuraminyl)-D- (rxn06751), EC 3.2.1.23
   H2O + GM1 → Galactose + GM2  (cytosol)

286. Cyanoglycoside glucohydrolase (rxn06823), EC 3.2.1.21
   H2O + Cyanoglycoside → D-Glucose + Cyanohydrin  (cytosol)

287. rxn06889, EC 1.1.1.1
   cis-3-Chloro-2-propene-1-ol → 2 H+ + cis-3-Chloroallyl aldehyde  (cytosol)

288. Formyl-L-methionyl peptide amidohydrolase (rxn06947), EC 3.5.1.88
   H2O + Formyl-L-methionyl peptide ⇌ Formate + H+ + Methionyl peptide  (cytosol)

289. rubredoxin:superoxide oxidoreductase (rxn06958), EC 1.15.1.2
   2 H+ + O2- + Reduced rubredoxin ⇌ H2O2 + Oxidized rubredoxin  (cytosol)

290. rxn07056, EC 3.5.1.1, 3.5.1.2, 3.5.1.3, 3.5.1.4, 3.5.1.5, 3.5.1.6, 3.5.1.12, 3.5.1.19, 3.5.1.20, 3.5.1.29, 3.5.1.30, 3.5.1.35, 3.5.1.38, 3.5.1.42, 3.5.1.43, 3.5.1.44
   H2O + Amide → NH3 + Carboxylic acid  (cytosol)

291. FAD AMP-lyase (cyclic-FMN-forming) (rxn07452), EC 4.6.1.15
   AMP + Riboflavin cyclic-4',5'-phosphate → FAD  (cytosol)

292. rxn07846, EC 4.6.1.-
   2 GTP ⇌ 2 PPi + cdiGMP  (cytosol)

293. 2-acyl-glycerophospho-ethanolamine acyltransferase (n-C12:0) (rxn07946), EC 2.3.1.40
   ATP + H+ + ddca + 2-Acyl-sn-glycero-3-phosphoethanolamine dodecanoyl → PPi + AMP + phosphatidylethanolamine didodecanoyl  (cytosol)

294. 2-acyl-glycerophospho-ethanolamine acyltransferase (n-C14:1) (rxn07948), EC 2.3.1.40
   ATP + H+ + tetradecenoate + 2-Acyl-sn-glycero-3-phosphoethanolamine tetradec-7-enoyl → PPi + AMP + phosphatidylethanolamine ditetradec-7-enoyl  (cytosol)

295. 2-acyl-glycerophospho-glycerol acyltransferase (n-C12:0) (rxn07960), EC 2.3.1.40
   ATP + H+ + ddca + 2-Acyl-sn-glycero-3-phosphoglycerol dodecanoyl → PPi + AMP + Phosphatidylglycerol didodecanoyl  (cytosol)

296. 2-acyl-glycerophospho-glycerol acyltransferase (n-C14:1) (rxn07962), EC 2.3.1.40
   ATP + H+ + tetradecenoate + 2-Acyl-sn-glycero-3-phosphoglycerol tetradec-7-enoyl → PPi + AMP + Phosphatidylglycerol ditetradec-7-enoyl  (cytosol)

297. 3-oxoacyl-[acyl-carrier-protein] reductase (n-C4:0) (rxn07994), EC 1.1.1.100
   NADPH + H+ + Acetoacetyl-ACP → NADP + (R)-3-Hydroxyacyl-[acyl-carrier protein]  (cytosol)

298. 3-oxoacyl-[acyl-carrier-protein] synthase (n-C12:1) (rxn07997), EC 2.3.1.41
   H+ + Malonyl-acyl-carrierprotein- + cis-dec-3-enoyl-[acyl-carrier protein] → CO2 + ACP + 3-oxo-cis-dodec-5-enoyl-[acyl-carrier protein]  (cytosol)

299. 3-oxoacyl-[acyl-carrier-protein] reductase (n-C12:1) (rxn07987), EC 1.1.1.100
   NADPH + H+ + 3-oxo-cis-dodec-5-enoyl-[acyl-carrier protein] → NADP + (R)-3-hydroxy-cis-dodec-5-enoyl-[acyl-carrier protein]  (cytosol)

300. 4-amino-2-methyl-5-phosphomethylpyrimidine synthetase (rxn08131)
   H2O + NAD + AIR → NADH + 2 Formate + 4 H+ + 4-Amino-5-phosphomethyl-2-methylpyrimidine  (cytosol)

301. Biotin synthase (rxn08180), EC 2.8.1.6
   S-Adenosyl-L-methionine + S + Dethiobiotin → L-Methionine + H+ + BIOT + 5'-Deoxyadenosine  (cytosol)

302. diacylglycerol kinase (n-C12:0) (rxn08294), EC 2.7.1.107
   ATP + 1,2-Diacyl-sn-glycerol didodecanoyl → ADP + 1,2-didodecanoyl-sn-glycerol 3-phosphate  (cytosol)

303. diacylglycerol kinase (n-C14:0) (rxn08295), EC 2.7.1.107
   ATP + 1,2-Diacyl-sn-glycerol ditetradecanoyl → ADP + 1,2-ditetradecanoyl-sn-glycerol 3-phosphate  (cytosol)

304. diacylglycerol kinase (n-C14:1) (rxn08296), EC 2.7.1.107
   ATP + 1,2-Diacyl-sn-glycerol ditetradec-7-enoyl → ADP + 1,2-ditetradec-7-enoyl-sn-glycerol 3-phosphate  (cytosol)

305. diacylglycerol kinase (n-C16:0) (rxn08297), EC 2.7.1.107
   ATP + 1,2-Diacyl-sn-glycerol dihexadecanoyl → ADP + 1,2-dihexadecanoyl-sn-glycerol 3-phosphate  (cytosol)

306. diacylglycerol kinase (n-C16:1) (rxn08298), EC 2.7.1.107
   ATP + 1,2-Diacyl-sn-glycerol dihexadec-9-enoyl → ADP + 1,2-dihexadec-9-enoyl-sn-glycerol 3-phosphate  (cytosol)

307. diacylglycerol kinase (n-C18:0) (rxn08299), EC 2.7.1.107
   ATP + 1,2-Diacyl-sn-glycerol dioctadecanoyl → ADP + 1,2-dioctadecanoyl-sn-glycerol 3-phosphate  (cytosol)

308. diacylglycerol kinase (n-C18:1) (rxn08300), EC 2.7.1.107
   ATP + 1,2-Diacyl-sn-glycerol dioctadec-11-enoyl → ADP + 1,2-dioctadec-11-enoyl-sn-glycerol 3-phosphate  (cytosol)

309. enoyl-[acyl-carrier-protein] reductase (NADH) (n-C12:1) (rxn08386), EC 1.3.1.9
   NADH + H+ + trans-3-cis-5-dodecenoyl-[acyl-carrier protein] → NAD + cis-dodec-5-enoyl-[acyl-carrier protein]  (cytosol)

310. 3-oxoacyl-[acyl-carrier-protein] synthase (n-C14:1) (rxn07998), EC 2.3.1.41
   H+ + Malonyl-acyl-carrierprotein- + cis-dodec-5-enoyl-[acyl-carrier protein] → CO2 + ACP + 3-oxo-cis-myristol-7-eoyl-[acyl-carrier protein]  (cytosol)

311. 3-oxoacyl-[acyl-carrier-protein] reductase (n-C14:1) (rxn07989), EC 1.1.1.100
   NADPH + H+ + 3-oxo-cis-myristol-7-eoyl-[acyl-carrier protein] → NADP + (R)-3-hydroxy-cis-myristol-7-eoyl-[acyl-carrier protein]  (cytosol)

312. enoyl-[acyl-carrier-protein] reductase (NADPH) (n-C12:1) (rxn08387), EC 1.3.1.10
   NADPH + H+ + trans-3-cis-5-dodecenoyl-[acyl-carrier protein] → NADP + cis-dodec-5-enoyl-[acyl-carrier protein]  (cytosol)

313. enoyl-[acyl-carrier-protein] reductase (NADH) (n-C14:1) (rxn08390), EC 1.3.1.9
   NADH + H+ + trans-3-cis-7-myristoleoyl-[acyl-carrier protein] → NAD + Tetradecenoyl-ACP  (cytosol)

314. enoyl-[acyl-carrier-protein] reductase (NADPH) (n-C14:1) (rxn08391), EC 1.3.1.10
   NADPH + H+ + trans-3-cis-7-myristoleoyl-[acyl-carrier protein] → NADP + Tetradecenoyl-ACP  (cytosol)

315. enoyl-[acyl-carrier-protein] reductase (NADH) (n-C16:1) (rxn08394), EC 1.3.1.9
   NADH + H+ + trans-3-cis-9-palmitoleoyl-[acyl-carrier protein] → NAD + Hexadecenoyl-ACP  (cytosol)

316. enoyl-[acyl-carrier-protein] reductase (NADPH) (n-C16:1) (rxn08395), EC 1.3.1.10
   NADPH + H+ + trans-3-cis-9-palmitoleoyl-[acyl-carrier protein] → NADP + Hexadecenoyl-ACP  (cytosol)

317. enoyl-[acyl-carrier-protein] reductase (NADH) (n-C18:0) (rxn08396), EC 1.3.1.9
   NADH + H+ + trans-octadec-2-enoyl-[acyl-carrier protein] → NAD + Octadecanoyl-ACP  (cytosol)

318. enoyl-[acyl-carrier-protein] reductase (NADPH) (n-C18:0) (rxn08397), EC 1.3.1.10
   NADPH + H+ + trans-octadec-2-enoyl-[acyl-carrier protein] → NADP + Octadecanoyl-ACP  (cytosol)

319. enoyl-[acyl-carrier-protein] reductase (NADH) (n-C18:1) (rxn08398), EC 1.3.1.9
   NADH + H+ + trans-3-cis-11-vacceoyl-[acyl-carrier protein] → NAD + Octadecenoyl-ACP  (cytosol)

320. enoyl-[acyl-carrier-protein] reductase (NADPH) (n-C18:1) (rxn08399), EC 1.3.1.10
   NADPH + H+ + trans-3-cis-11-vacceoyl-[acyl-carrier protein] → NADP + Octadecenoyl-ACP  (cytosol)

321. fatty-acid-CoA ligase (decanoate transport via vectoral Co-A coupling) (rxn08448), EC 6.2.1.3
   ATP + CoA + H+ + Decanoate → PPi + AMP + Decanoyl-CoA  (cytosol)

322. fatty-acid-CoA ligase (dodecanoate transport via vectoral Co-A coupling) (rxn08449), EC 6.2.1.3
   ATP + CoA + H+ + ddca → PPi + AMP + Lauroyl-CoA  (cytosol)

323. fatty-acid-CoA ligase (tetradecenoate transport via vectoral Co-A coupling) (rxn08451), EC 6.2.1.3
   ATP + CoA + H+ + tetradecenoate → PPi + AMP + Tetradecenoyl-CoA  (cytosol)

324. fatty-acid-CoA ligase (hexanoate transport via vectoral Co-A coupling) (rxn08456), EC 6.2.1.3
   ATP + CoA + H+ + Hexanoate → PPi + AMP + Hexanoyl-CoA  (cytosol)

325. fatty-acid-CoA ligase (octanoate transport via vectoral Co-A coupling) (rxn08457), EC 6.2.1.3
   ATP + CoA + H+ + octanoate → PPi + AMP + Octanoyl-CoA  (cytosol)

326. Glycerophosphodiester phosphodiesterase (Glycerophosphoserine) (rxn08668), EC 3.1.4.46
   H2O + Glycerophosphoserine → L-Serine + Glycerol-3-phosphate  (cytosol)

327. Glycerophosphodiester phosphodiesterase (Glycerophosphoglycerol) (rxn08669), EC 3.1.4.46
   H2O + Glycerophosphoglycerol → Glycerol-3-phosphate + Glycerol  (cytosol)

328. Lysyl-tRNA synthetase (rxn08857), EC 6.1.1.6
   ATP + L-Lysine + H+ + tRNA(Lys) → PPi + AMP + L-Lysine-tRNA (Lys)  (cytosol)

329. murein L,D-carboxypeptidase (murein5px4p) (periplasm) (rxn08926), EC 3.4.17.13
   H2O + two disacharide linked murein units, pentapeptide crosslinked tetrapeptide (A2pm->D-ala) (middle of chain) ⇌ Ala-Ala + two disacharide linked murein units, tripeptide crosslinked tetrapeptide (A2pm->D-ala) (middle of chain)  (cytosol)

330. murein L,D-carboxypeptidase (murein5p5p) (periplasm) (rxn08928), EC 3.4.17.13
   H2O + two linked disacharide pentapeptide murein units (uncrosslinked, middle of chain) ⇌ Ala-Ala + two linked disacharide pentapeptide and tripeptide murein units (uncrosslinked, middle of chain)  (cytosol)

331. murein L,D-carboxypeptidase (murein5px3p) (periplasm) (rxn08930), EC 3.4.17.13
   H2O + two disacharide linked murein units, pentapeptide corsslinked tripeptide (A2pm->A2pm) (middle of chain) ⇌ Ala-Ala + two disacharide linked murein units, tripeptide crosslinked tripeptide (A2pm->A2pm) (middle of chain)  (cytosol)

332. 5'-nucleotidase (dIMP) (rxn09010), EC 3.1.3.5
   H2O + dIMP → Phosphate + H+ + Deoxyinosine  (cytosol)

333. Nucleoside triphosphate tripolyhydrolase (rxn09016), EC 3.1.5.1
   H2O + GTP → H+ + Guanosine + Triphosphate  (cytosol)

334. polyphosphate kinase (rxn09176), EC 2.7.4.1
   ATP + Phosphate + H+ ⇌ ADP + PPi  (cytosol)

335. UDP-N-acetyl-D-glucosamine pyrophosphohydrolase (periplasm) (rxn09341), EC 3.6.1.45
   H2O + UDP-N-acetylglucosamine → UMP + N-Acetyl-D-glucosamine1-phosphate  (cytosol)

336. UDPgalactose pyrophosphohydrolase (rxn09348), EC 3.6.1.45
   H2O + UDP-galactose → UMP + D-Galactose 1-phosphate  (cytosol)

337. UDP-D-glucuronate pyrophosphohydrolase (periplasm) (rxn09355), EC 3.6.1.45
   H2O + UDPglucuronate → UMP + D-Glucuronate 1-phosphate  (cytosol)

338. L-sorbitol dehydrogenase (L-sorbose-producing) (rxn09395), EC 1.1.1.14
   NADH + H+ + L-Sorbose → NAD + D-Gulitol  (cytosol)

339. 1,4-alpha-glucan branching enzyme (rxn09399), EC 2.4.1.18
   Amylose ⇌ Glycogen  (cytosol)

340. cpd00155 phosphorylase (rxn05740), EC 2.4.1.1
   Phosphate + H+ + Glycogen ⇌ Glucose-1-phosphate + glycogen(n-1)  (cytosol)

341. glycogen phosphorylase (rxn10363), EC 2.4.1.1
   Phosphate + H+ + branching glycogen ⇌ Glucose-1-phosphate + glycogen(n-1)branch  (cytosol)

342. glycogen synthase (ADPGlc) (rxn08615), EC 2.4.1.21
   ADPglucose + glycogen(n-1) ⇌ ADP + Glycogen  (cytosol)

343. 1,4-alpha-glucan branching enzyme (glycogen -> bglycogen) (rxn08605), EC 2.4.1.18
   Glycogen ⇌ branching glycogen  (cytosol)

344. glycogen synthase (UDPGlc) (rxn09398), EC 2.4.1.11
   UDP-glucose + glycogen(n-1) ⇌ UDP + Glycogen  (cytosol)

345. glutamate-5-semialdehyde dehydrogenase (rxn09412), EC 1.2.1.41
   NADH + L-Glutamyl 5-phosphate ⇌ NAD + Phosphate + L-Glutamate5-semialdehyde  (cytosol)

346. fatty-acid--CoA ligase (n-C26:0), peroxisomal (rxn09445), EC 6.2.1.3
   ATP + CoA + H+ + hexacosanoate → PPi + AMP + Hexacosanoyl-CoA  (cytosol)

347. fatty-acid--CoA ligase (n-C24:0), peroxisomal (rxn09446), EC 6.2.1.3
   ATP + CoA + H+ + tetracosanoate → PPi + AMP + Lignoceroyl-CoA  (cytosol)

348. fatty-acid--CoA ligase (octadecynoate) (rxn09447), EC 6.2.1.3
   ATP + CoA + H+ + octadecynoate → PPi + AMP + Octadecynoyl-CoA  (cytosol)

349. biotin synthase (rxn09531), EC 2.8.1.6
   S + Dethiobiotin → 2 H+ + BIOT  (cytosol)

350. dihydroxy-acid dehydratase (2,3-dihydroxy-3-methylpentanoate) (rxn09889), EC 4.2.1.9
   2,3-Dihydroxy-3-methylvalerate → H2O + (R)-2-Oxo-3-methylpentanoate  (cytosol)

351. alpha-amylase (rxn09952), EC 3.2.1.1
   Starch ⇌ Dextrin  (cytosol)

352. dCMP deaminase (CMP) (rxn10054), EC 3.5.4.12
   H2O + CMP + H+ → NH3 + UMP  (cytosol)

353. NAD kinase (GTP) (rxn10056), EC 2.7.1.23
   NAD + GTP → NADP + GDP  (cytosol)

354. NAD kinase (dGTP) (rxn10058), EC 2.7.1.23
   NAD + dGTP → NADP + dGDP  (cytosol)

355. NAD kinase (dTTP) (rxn10060), EC 2.7.1.23
   NAD + TTP → NADP + dTDP  (cytosol)

356. 2,3-diketo-5-methylthio-1-phosphopentane degradation reaction (rxn10075)
   3 H2O + 2,3-diketo5-methylthio-1-phosphopentane → Phosphate + Formate + 7 H+ + 4-methylthio 2-oxobutyrate  (cytosol)

357. cob(I)alamin adenosyltransferase (rxn10091), EC 2.5.1.17
   H2O + ATP + Cbl ⇌ Phosphate + PPi + Calomide  (cytosol)

358. CDP-glycerol:poly(glycerophosphate) glycerophosphotransferase (rxn10192), EC 2.7.8.12
   45 CDPglycerol + N-Acetyl-beta-D-mannosaminyl-1,4-N-acetyl-D- glucosaminyldiphosphoundecaprenol → 45 CMP + Prenol-45n teichoic acid  (cytosol)

359. isoheptadecanoyl-Diacylglycerol kinase (rxn10253), EC 2.7.1.107
   ATP + 1,2-Diisoheptadecanoyl-sn-glycerol → ADP + 1,2-diisoheptadecanoyl-sn-glycerol 3-phosphate  (cytosol)

360. anteisoheptadecanoyl-Diacylglycerol kinase (rxn10254), EC 2.7.1.107
   ATP + 1,2-Dianteisoheptadecanoyl-sn-glycerol → ADP + 1,2-dianteisoheptadecanoyl-sn-glycerol 3-phosphate  (cytosol)

361. isotetradecanoyl-Diacylglycerol kinase (rxn10255), EC 2.7.1.107
   ATP + 1,2-Diisotetradecanoyl-sn-glycerol → ADP + 1,2-diisotetradecanoyl-sn-glycerol 3-phosphate  (cytosol)

362. isopentadecanoyl-Diacylglycerol kinase (rxn10256), EC 2.7.1.107
   ATP + 1,2-Diisopentadecanoyl-sn-glycerol → ADP + 1,2-diisopentadecanoyl-sn-glycerol 3-phosphate  (cytosol)

363. anteisopentadecanoyl-Diacylglycerol kinase (rxn10257), EC 2.7.1.107
   ATP + 1,2-Dianteisopentadecanoyl-sn-glycerol → ADP + 1,2-dianteisopentadecanoyl-sn-glycerol 3-phosphate  (cytosol)

364. isohexadecanoyl-Diacylglycerol kinase (rxn10258), EC 2.7.1.107
   ATP + 1,2-Diisohexadecanoyl-sn-glycerol → ADP + 1,2-diisohexadecanoyl-sn-glycerol 3-phosphate  (cytosol)

365. palmitoyl-lipoteichoic acid synthesis (n=24), linked, unsubstituted (rxn10289), EC 2.7.8.12
   24 CDPglycerol + Diglucosyl-1,2 dipalmitoylglycerol → 24 CMP + Palmitoyllipoteichoic acid (n=24), linked, unsubstituted  (cytosol)

366. myristoyl-lipoteichoic acid synthesis (n=24), linked, unsubstituted (rxn10290), EC 2.7.8.12
   24 CDPglycerol + Diglucosyl-1,2 dimyristoylglycerol → 24 CMP + Myristoyllipoteichoic acid (n=24), linked, unsubstituted  (cytosol)

367. stearoyl-lipoteichoic acid synthesis (n=24), linked, unsubstituted (rxn10291), EC 2.7.8.12
   24 CDPglycerol + Diglucosyl-1,2 distearoylglycerol → 24 CMP + Stearoyllipoteichoic acid (n=24), linked, unsubstituted  (cytosol)

368. isoheptadecanoyl-lipoteichoic acid synthesis (n=24), linked, unsubstituted (rxn10292), EC 2.7.8.12
   24 CDPglycerol + Diglucosyl-1,2 diisoheptadecanoylglycerol → 24 CMP + Isoheptadecanoyllipoteichoic acid (n=24), linked, unsubstituted  (cytosol)

369. anteisoheptadecanoyl-lipoteichoic acid synthesis (n=24), linked, unsubstituted (rxn10293), EC 2.7.8.12
   24 CDPglycerol + Diglucosyl-1,2 dianteisoheptadecanoylglycerol → 24 CMP + Anteisoheptadecanoyllipoteichoic acid (n=24), linked, unsubstituted  (cytosol)

370. isotetradecanoyl-lipoteichoic acid synthesis (n=24), linked, unsubstituted (rxn10294), EC 2.7.8.12
   24 CDPglycerol + Diglucosyl-1,2 diisotetradecanoylglycerol → 24 CMP + Isotetradecanoyllipoteichoic acid (n=24), linked, unsubstituted  (cytosol)

371. isopentadecanoyl-lipoteichoic acid synthesis (n=24), linked, unsubstituted (rxn10295), EC 2.7.8.12
   24 CDPglycerol + Diglucosyl-1,2 diisopentadecanoylglycerol → 24 CMP + Isopentadecanoyllipoteichoic acid (n=24), linked, unsubstituted  (cytosol)

372. anteisopentadecanoyl-lipoteichoic acid synthesis (n=24), linked, unsubstituted (rxn10296), EC 2.7.8.12
   24 CDPglycerol + Diglucosyl-1,2 dianteisopentadecanoylglycerol → 24 CMP + Anteisopentadecanoyllipoteichoic acid (n=24), linked, unsubstituted  (cytosol)

373. isohexadecanoyl-lipoteichoic acid synthesis (n=24), linked, unsubstituted (rxn10297), EC 2.7.8.12
   24 CDPglycerol + Diglucosyl-1,2 diisohexadecanoylglycerol → 24 CMP + Isohexadecanoyllipoteichoic acid (n=24), linked, unsubstituted  (cytosol)

374. Ferrochelatase (rxn10790)
   Protoporphyrin + Iron(II) mycobactin T ⇌ Heme + 2 H+ + mycobactin T  (cytosol)

375. ferrochelatase (rxn12218)
   Fe2+ + Protoporphyrin ⇌ Heme + 2 H+  (cytosol)

376. Mycobactin Fe transfer (rxn10798)
   Iron(II) mycobactin T ⇌ Fe2+ + mycobactin T  (cytosol)

377. 3-dehydroquinate dehydratase (rxn11213)
   5-Dehydroquinate → H2O + 5-Dehydroshikimate  (cytosol)

378. Shikimate:NADP+ 5-oxidoreductase (rxn01741), EC 1.1.1.25
   NADPH + H+ + 5-Dehydroshikimate → NADP + Shikimate  (cytosol)

379. S-Adenosyl-L-methionine:tRNA (guanine-N1-)-methyltransferase (rxn11548), EC 2.1.1.31
   S-Adenosyl-L-methionine + tRNA guanine → S-Adenosyl-homocysteine + H+ + tRNA containing N1-methylguanine  (cytosol)

380. rxn11599, EC 3.5.2.6
   H2O + Penicillin G → H+ + Benzylpenicilloic acid  (cytosol)

381. 4-(phosphonooxy)threonine:NAD oxidoreductase (rxn11663), EC 1.1.1.262
   NAD + 4-(Phosphonooxy)-threonine ⇌ NADH + CO2 + 3-Amino-2-oxopropyl phosphate  (cytosol)

382. (3R)-3-Hydroxyacyl-CoA:NADP+ oxidoreductase (rxn12767), EC 1.1.1.36
   NADPH + H+ + 3-Oxodecanoyl-CoA ⇌ NADP + (R)-Hydroxydecanoyl-CoA  (cytosol)

383. (R)-Hydroxyacyl-CoA:NADP oxidoreductase (rxn12768), EC 1.1.1.36
   NADPH + H+ + 3-Oxododecanoyl-CoA ⇌ NADP + (R)-3-Hydroxydodecanoyl-CoA  (cytosol)

384. (3R)-3-Hydroxyacyl-CoA:NADP+ oxidoreductase (rxn12769), EC 1.1.1.36
   NADPH + H+ + 3-Oxotetradecanoyl-CoA ⇌ NADP + (R)-3-hydroxytetradecanoyl-coa  (cytosol)

385. (3R)-3-Hydroxyacyl-CoA:NADP+ oxidoreductase (rxn12770), EC 1.1.1.36
   NADPH + H+ + 3-Oxohexanoyl-CoA ⇌ NADP + (R)-Hydroxyhexanoyl-CoA  (cytosol)

386. (3R)-3-Hydroxyacyl-CoA:NADP+ oxidoreductase (rxn12771), EC 1.1.1.36
   NADPH + H+ + 3-Oxooctanoyl-CoA ⇌ NADP + (R)-Hydroxyoctanoyl-CoA  (cytosol)

387. adenine phosphoribosyltransferase (rxn12778), EC 2.4.2.7
   PPi + AICAR ⇌ PRPP + C04051  (cytosol)

388. 3-Hydroxybutyryl-CoA-hydratase (rxn13420)
   H2O + Crotonyl-CoA ⇌ 3-Hydroxybutyryl-CoA  (cytosol)

389. 3-Hydroxybutyryl-CoA-reductase (rxn13421)
   NAD + 3-Hydroxybutyryl-CoA ⇌ NADH + H+ + Acetoacetyl-CoA  (cytosol)

390. ferredoxin-NADP reductase (rxn13705), EC 1.18.1.2
   NADP + H+ + ferrodoxin (reduced form 4:2) ⇌ NADPH + ferrodoxin (oxidized form 4:2)  (cytosol)

391. 4-hydroxybutyrate CoA transferase (rxn13713)
   Butyryl-CoA + 4-Hydroxybutanoate ⇌ Butyrate + 4-Hydroxybutyryl-CoA  (cytosol)

392. proline oxidase (rxn13741), EC 1.5.1.2
   L-Proline + Ubiquinone-8 → H+ + 1-Pyrroline-5-carboxylate + Ubiquinol-8  (cytosol)

393. Peptidoglycan subunit synthesis (rxn13936)
   2 Undecaprenyl-diphospho-N-acetylmuramoyl--N-acetylglucosamine-L-ala-D-glu-meso-2-6-diaminopimeloyl-D-ala-D-ala → 2 H+ + 2 Bactoprenyl diphosphate + two linked disacharide pentapeptide murein units (uncrosslinked, middle of chain)  (cytosol)

394. [enzyme]-S-sulfanylcysteine:tRNA-uridine sulfurtransferase(ATP-hydrolysing) (rxn14132), EC 2.8.1.4
   ATP + tRNA uridine + C15812 ⇌ PPi + AMP + C15811 + tRNA containing s2U  (cytosol)